Glycine, serine and threonine metabolism - Anseongella ginsenosidimutans
KEGG pathway agd00260
Organism: Anseongella ginsenosidimutans (Prokaryotes > Bacteria > Bacteroidota > Anseongella)
Projected from a reference pathway through KEGG orthologs, so not all of it need apply to this organism.
Class: Metabolism > Amino acid metabolism

Serine is derived from 3-phospho-D-glycerate, an intermediate of glycolysis, and glycine is derived from serine. Threonine is an essential amino acid, which animals cannot synthesize. In bacteria and plants, threonine is derived from aspartate.

[Threonine biosynthesis, aspartate => homoserine => threonine (module M00018, complete in this genome)]
1) L-Aspartate => 4-Phospho-L-aspartate. ATP + L-Aspartate <=> ADP + 4-Phospho-L-aspartate (R00480, EC 2.7.2.4). Catalysed by aspartate kinase: FRZ59_13500; bifunctional aspartokinase / homoserine dehydrogenase 1: thrA (FRZ59_07885).
2) 4-Phospho-L-aspartate => L-Aspartate 4-semialdehyde. L-Aspartate 4-semialdehyde + Orthophosphate + NADP+ <=> 4-Phospho-L-aspartate + NADPH + H+ (R02291, EC 1.2.1.11). Catalysed by aspartate-semialdehyde dehydrogenase: FRZ59_09170.
3) L-Aspartate 4-semialdehyde <=> L-Homoserine. L-Homoserine + NAD+ <=> L-Aspartate 4-semialdehyde + NADH + H+ (R01773, EC 1.1.1.3). Catalysed by homoserine dehydrogenase: FRZ59_16055; bifunctional aspartokinase / homoserine dehydrogenase 1: thrA. Alternatively: L-Homoserine + NADP+ <=> L-Aspartate 4-semialdehyde + NADPH + H+ (R01775, EC 1.1.1.3). Catalysed by homoserine dehydrogenase: FRZ59_16055; bifunctional aspartokinase / homoserine dehydrogenase 1: thrA.
4) L-Homoserine => O-Phospho-L-homoserine. ATP + L-Homoserine <=> ADP + O-Phospho-L-homoserine (R01771, EC 2.7.1.39). Catalysed by homoserine kinase: FRZ59_07890.
5) O-Phospho-L-homoserine => L-Threonine. O-Phospho-L-homoserine + H2O <=> L-Threonine + Orthophosphate (R01466, EC 4.2.3.1). Catalysed by threonine synthase: thrC (FRZ59_07895).

[Glycine cleavage system (module M00621, complete in this genome)]
1) Glycine + Lipoylprotein <=> [Protein]-S8-aminomethyldihydrolipoyllysine + CO2 (R03425, EC 1.4.4.2). Catalysed by glycine cleavage system P protein (glycine dehydrogenase): gcvP (FRZ59_00095).
2) [Protein]-S8-aminomethyldihydrolipoyllysine + Tetrahydrofolate <=> Dihydrolipoylprotein + 5,10-Methylenetetrahydrofolate + Ammonia (R04125, EC 2.1.2.10). Catalysed by glycine cleavage system T protein (aminomethyltransferase): gcvT (FRZ59_07620).
3) Dihydrolipoylprotein => Lipoylprotein. Dihydrolipoylprotein + NAD+ <=> Lipoylprotein + NADH + H+ (R03815, EC 1.8.1.4). Catalysed by dihydrolipoyl dehydrogenase: lpdA (FRZ59_08050), lpdA (FRZ59_14380).
4) From the substrate of step 2: Glycine + Tetrahydrofolate => Ammonia + 5,10-Methylenetetrahydrofolate. Glycine + Tetrahydrofolate + NAD+ <=> 5,10-Methylenetetrahydrofolate + Ammonia + CO2 + NADH + H+ (R01221, EC 1.4.1.27). Catalysed by glycine cleavage system P protein (glycine dehydrogenase): gcvP; dihydrolipoyl dehydrogenase: lpdA; glycine cleavage system T protein (aminomethyltransferase): gcvT; glycine cleavage system H protein: gcvH (FRZ59_00740).

[Cysteine biosynthesis, homocysteine + serine => cysteine (module M00338, complete in this genome)]
1) L-Serine + L-Homocysteine => L-Cystathionine. L-Serine + L-Homocysteine <=> L-Cystathionine + H2O (R01290, EC 4.2.1.22). Catalysed by cystathionine beta-synthase: FRZ59_11415.
2) L-Cystathionine <=> L-Cysteine. L-Cystathionine + H2O <=> L-Cysteine + Ammonia + 2-Oxobutanoate (R01001, EC 4.4.1.1). Catalysed by cystathionine gamma-lyase: FRZ59_14695.

[Serine biosynthesis, glycerate-3P => serine (module M00020, partly present)]
1) 3-Phospho-D-glycerate <=> 3-Phosphonooxypyruvate. 3-Phospho-D-glycerate + NAD+ <=> 3-Phosphonooxypyruvate + NADH + H+ (R01513, EC 1.1.1.95). Catalysed by D-3-phosphoglycerate dehydrogenase / 2-oxoglutarate reductase: FRZ59_02510, FRZ59_07415, FRZ59_14920, FRZ59_16360.
2) 3-Phosphonooxypyruvate <=> O-Phospho-L-serine. O-Phospho-L-serine + 2-Oxoglutarate <=> 3-Phosphonooxypyruvate + L-Glutamate (R04173, EC 2.6.1.52). Catalysed by phosphoserine aminotransferase: serC (FRZ59_14925).
3) O-Phospho-L-serine => L-Serine. Reaction R00582. No gene is listed for this step.

[Further reactions]
- Glycine <=> L-Serine. 5,10-Methylenetetrahydrofolate + Glycine + H2O <=> Tetrahydrofolate + L-Serine (R00945, EC 2.1.2.1). Catalysed by glycine hydroxymethyltransferase: FRZ59_08145.
- L-Serine => Pyruvate. L-Serine <=> Pyruvate + Ammonia (R00220, EC 4.3.1.19). Catalysed by threonine dehydratase: ilvA (FRZ59_12985).
- Glycine <=> L-2-Amino-3-oxobutanoic acid. Acetyl-CoA + Glycine <=> CoA + L-2-Amino-3-oxobutanoic acid (R00371, EC 2.3.1.29). Catalysed by glycine C-acetyltransferase: kbl (FRZ59_18155).
- L-Allothreonine => L-2-Amino-3-oxobutanoic acid. L-Allothreonine + NADP+ <=> L-2-Amino-3-oxobutanoic acid + NADPH + H+ (R10851, EC 1.1.1.381). Catalysed by 3-hydroxy acid dehydrogenase / malonic semialdehyde reductase: FRZ59_00580.
- L-Threonine => 2-Oxobutanoate. L-Threonine <=> 2-Oxobutanoate + Ammonia (R00996, EC 4.3.1.19). Catalysed by threonine dehydratase: ilvA.
- L-Serine => L-Cysteine. L-Serine + Hydrogen sulfide <=> L-Cysteine + H2O (R00891, EC 4.2.1.22). Catalysed by cystathionine beta-synthase: FRZ59_11415.
- L-Serine => L-Tryptophan. L-Serine + Indoleglycerol phosphate <=> L-Tryptophan + D-Glyceraldehyde 3-phosphate + H2O (R02722, EC 4.2.1.20). Catalysed by tryptophan synthase alpha chain: FRZ59_13285; tryptophan synthase beta chain: trpB (FRZ59_13280).
- D-Glycerate <=> Hydroxypyruvate. D-Glycerate + NAD+ <=> Hydroxypyruvate + NADH + H+ (R01388, EC 1.1.1.29). Catalysed by glycerate dehydrogenase: FRZ59_17485.
- D-Glycerate => 2-Phospho-D-glycerate. D-Glycerate + ATP <=> 2-Phospho-D-glycerate + ADP (R08572, EC 2.7.1.165). Catalysed by glycerate 2-kinase: FRZ59_05355.
- 2-Phospho-D-glycerate <=> 3-Phospho-D-glycerate (R01518, EC 5.4.2.12). Catalysed by 2,3-bisphosphoglycerate-independent phosphoglycerate mutase: FRZ59_13675.

[Compounds on the reference map, across all species]
CO2; Ammonia; Pyruvate; Glycine; Glyoxylate; L-Aspartate; L-Serine; L-Tryptophan; L-Cysteine; Tetrahydrofolate; 2-Oxobutanoate; Choline; 5,10-Methylenetetrahydrofolate; Hydroxypyruvate; L-Threonine; 3-Phospho-D-glycerate; Sarcosine; D-Glycerate; L-Homoserine; Creatine; 5-Aminolevulinate; L-Aspartate 4-semialdehyde; Methylglyoxal; Betaine aldehyde; Guanidinoacetate; 2-Phospho-D-glycerate; Betaine; D-Serine; 1,3-Diaminopropane; O-Phospho-L-serine; N,N-Dimethylglycine; O-Phospho-L-homoserine; [Protein]-S8-aminomethyldihydrolipoyllysine; Aminoacetone; Lipoylprotein; L-Cystathionine; Phosphatidylserine; Dihydrolipoylprotein; 4-Phospho-L-aspartate; (R)-1-Aminopropan-2-ol; 3-Phosphonooxypyruvate; L-2,4-Diaminobutanoate; L-2-Amino-3-oxobutanoic acid; L-Allothreonine; Ectoine; N(gamma)-Acetyldiaminobutyrate; 5-Hydroxyectoine; N(alpha)-Acetyl-L-2,4-diaminobutyrate

[Modules complete in this genome]
- Cysteine biosynthesis, homocysteine + serine => cysteine (M00338)
- Threonine biosynthesis, aspartate => homoserine => threonine (M00018)
- Glycine cleavage system (M00621)

[Related pathways]
- Glycolysis / Gluconeogenesis; Citrate cycle (TCA cycle); Purine metabolism; Alanine, aspartate and glutamate metabolism; Cysteine and methionine metabolism; Valine, leucine and isoleucine biosynthesis; Lysine biosynthesis; Arginine and proline metabolism; Cyanoamino acid metabolism; D-Amino acid metabolism; Glycerophospholipid metabolism; Sphingolipid metabolism; Pyruvate metabolism; Glyoxylate and dicarboxylate metabolism; Propanoate metabolism; Methane metabolism; Porphyrin metabolism; Sulfur metabolism
